One subsystem of Gut microbiome atlas model msp_0541, a genome-scale metabolic model of unclassified Clostridiales 5 (metagenomic species pangenome msp_0541): 7 reactions.
The model file names no subsystems; reactions are grouped by the subsystem or pathway that their identifiers have in BiGG, VMH, KEGG or MetaCyc, so a group may be only a fragment of its pathway.

reaction | equation | compartment | EC | gene rule | PMID
4-hydroxybenzoate,NADH:oxygen oxidoreductase (3-hydroxylating) | NADPH + O2 + H+ + 4-Hydroxybenzoate -> H2O + NADP + Protocatechuate | cytosol | 1.14.13.2, 1.14.13.33 | - | -
Protocatechuate:oxygen 3,4-oxidoreductase (decyclizing) | O2 + Protocatechuate -> 2 H+ + 3-Carboxy-cis,cis-muconate | cytosol | 1.13.11.3 | - | -
2-Carboxy-2,5-dihydro-5-oxofuran-2-acetate lyase (decyclizing) | 4-Carboxymuconolactone <-> H+ + 3-Carboxy-cis,cis-muconate | cytosol | 5.5.1.2 | - | -
4-Carboxymuconolactone carboxy-lyase | H+ + 4-Carboxymuconolactone <-> CO2 + 3-oxoadipate-enol-lactone | cytosol | 4.1.1.44 | - | -
4-Carboxymethylbut-3-en-4-olide enol-lactonohydrolase | H2O + 3-oxoadipate-enol-lactone -> H+ + 3-Oxoadipate | cytosol | 3.1.1.24 | - | -
Succinyl-CoA:3-oxoadipate CoA-transferase | Succinyl-CoA + 3-Oxoadipate <-> Succinate + 3-Oxoadipyl-CoA | cytosol | 2.8.3.6 | - | -
rxn03864 | NADH + H+ + 2-Oxocyclohexane-1-carbonyl-CoA -> NAD + 2-Hydroxycyclohexane-1-carboxyl-CoA | cytosol | 1.1.1.- | - | -

Subsystem: Benzoate degradation